Methane metabolism - Francisella marina
KEGG pathway fmi00680
Organism: Francisella marina (Prokaryotes > Bacteria > other Gammaproteobacteria > Francisella)
The steps and any description are KEGG's general ones. This genome's genes are matched to them by orthology.
Class: Metabolism > Energy metabolism

Methane is metabolized principally by methanotrophs and methanogens in the global carbon cycle. Methanotrophs consume methane as the only source of carbon, while methanogens produce methane as a metabolic byproduct. Methylotrophs, which are microorganisms that can obtain energy for growth by oxidizing one-carbon compounds, such as methanol and methane, are situated between methanotrophs and methanogens. Methanogens can obtain energy for growth by converting a limited number of substrates to methane under anaerobic conditions. Three types of methanogenic pathways are known: CO2 to methane, methanol to methane, and acetate to methane. Methanogens use 2-mercaptoethanesulfonate (CoM; coenzyme M) as the terminal methyl carrier in methanogenesis and have four enzymes for CoM biosynthesis. Coenzyme B-Coenzyme M heterodisulfide reductase (Hdr), requiring for the final reaction steps of methanogenic pathway, is divided into two types: cytoplasmic HdrABC in most methanogens and membrane-bound HdrED in Methanosarcina species. In methanotrophs and methyltrophs methane is oxidized to form formaldehyde, which is at the diverging point for further oxidation to CO2 for energy source and assimilation for biosynthesis. There are three pathways that convert formaldehyde to C2 or C3 compounds: serine pathway, ribulose monophosphate pathway, and xylulose monophosphate pathway. The first two pathways are found in prokaryotes and the third is found in yeast. As a special case of methylotrophs, various amines can be used as carbon sources in trimethylamine metabolism.

[Serine biosynthesis, glycerate-3P => serine (module M00020, complete in this genome)]
1) 3-Phospho-D-glycerate => 3-Phosphonooxypyruvate. 3-Phospho-D-glycerate + NAD+ <=> 3-Phosphonooxypyruvate + NADH + H+ (R01513, EC 1.1.1.95). Catalysed by D-3-phosphoglycerate dehydrogenase / 2-oxoglutarate reductase: serA (F0R74_05040).
2) 3-Phosphonooxypyruvate => O-Phospho-L-serine. O-Phospho-L-serine + 2-Oxoglutarate <=> 3-Phosphonooxypyruvate + L-Glutamate (R04173, EC 2.6.1.52). Catalysed by phosphoserine aminotransferase: serC (F0R74_03890).
3) O-Phospho-L-serine => L-Serine. O-Phospho-L-serine + H2O <=> L-Serine + Orthophosphate (R00582, EC 3.1.3.3). Catalysed by phosphoserine phosphatase: F0R74_01895.

[Further reactions]
Glycine => L-Serine. 5,10-Methylenetetrahydrofolate + Glycine + H2O <=> Tetrahydrofolate + L-Serine (R00945, EC 2.1.2.1). Catalysed by glycine hydroxymethyltransferase: F0R74_05085.
2-Phospho-D-glycerate <=> Phosphoenolpyruvate. 2-Phospho-D-glycerate <=> Phosphoenolpyruvate + H2O (R00658, EC 4.2.1.11). Catalysed by enolase 1/2/3: F0R74_01485.
Phosphoenolpyruvate => Oxaloacetate. Orthophosphate + Oxaloacetate <=> H2O + Phosphoenolpyruvate + CO2 (R00345, EC 4.1.1.31). Catalysed by phosphoenolpyruvate carboxylase: F0R74_09460.
Oxaloacetate => (S)-Malate. (S)-Malate + NAD+ <=> Oxaloacetate + NADH + H+ (R00342, EC 1.1.1.37). Catalysed by malate dehydrogenase: mdh (F0R74_04020).
Acetate <=> Acetyl phosphate. ATP + Acetate <=> ADP + Acetyl phosphate (R00315, EC 2.7.2.1). Catalysed by acetate kinase: F0R74_09010.
Acetyl phosphate <=> Acetyl-CoA. Acetyl-CoA + Orthophosphate <=> CoA + Acetyl phosphate (R00230, EC 2.3.1.8). Catalysed by phosphate acetyltransferase: F0R74_09015.
Acetate <=> Acetyl-CoA. ATP + Acetate + CoA <=> AMP + Diphosphate + Acetyl-CoA (R00235, EC 6.2.1.1). Catalysed by acetyl-CoA synthetase: acs (F0R74_02525).
(2R)-3-Sulfolactate => 3-Sulfopyruvate. (2R)-3-Sulfolactate + NAD+ <=> 3-Sulfopyruvate + NADH + H+ (R07136, EC 1.1.1.37). Catalysed by malate dehydrogenase: mdh.
Glycerone phosphate <=> D-Fructose 1,6-bisphosphate. D-Fructose 1,6-bisphosphate <=> Glycerone phosphate + D-Glyceraldehyde 3-phosphate (R01068, EC 4.1.2.13). Catalysed by fructose-bisphosphate aldolase, class II: F0R74_05430.
D-Fructose 1,6-bisphosphate => D-Fructose 6-phosphate. D-Fructose 1,6-bisphosphate + H2O <=> D-Fructose 6-phosphate + Orthophosphate (R00762, EC 3.1.3.11). Catalysed by fructose-1,6-bisphosphatase II: glpX (F0R74_09930).
L-Serine => 5,10-Methylenetetrahydromethanopterin. L-Serine + 5,6,7,8-Tetrahydromethanopterin <=> 5,10-Methylenetetrahydromethanopterin + Glycine + H2O (R09099, EC 2.1.2.1). Catalysed by glycine hydroxymethyltransferase: F0R74_05085.
2-Phospho-D-glycerate <=> 3-Phospho-D-glycerate (R01518, EC 5.4.2.12). Catalysed by 2,3-bisphosphoglycerate-independent phosphoglycerate mutase: F0R74_01695.
S-(Hydroxymethyl)glutathione => S-Formylglutathione. S-(Hydroxymethyl)glutathione + NAD+ <=> S-Formylglutathione + NADH + H+ (R06983, EC 1.1.1.284). Catalysed by S-(hydroxymethyl)glutathione dehydrogenase / alcohol dehydrogenase: F0R74_00440.

[Compounds on the reference map, across all species]
CO2; Pyruvate; Acetyl-CoA; Acetate; Oxaloacetate; Glycine; Glyoxylate; Formate; L-Serine; Formaldehyde; Phosphoenolpyruvate; L-Tyrosine; D-Fructose 6-phosphate; Tetrahydrofolate; Glycerone phosphate; D-Glyceraldehyde 3-phosphate; Methanol; 5,10-Methylenetetrahydrofolate; (S)-Malate; Hydroxypyruvate; Glycerone; 3-Phospho-D-glycerate; D-Ribulose 5-phosphate; Methylamine; Acetyl phosphate; D-Xylulose 5-phosphate; CO; D-Glycerate; 2-Oxoadipate; D-Fructose 1,6-bisphosphate; Tyramine; Dimethylamine; Trimethylamine; Sulfoacetaldehyde; 2-Phospho-D-glycerate; Methanofuran; Coenzyme F420; Formylmethanofuran; O-Phospho-L-serine; S-Formylglutathione; N-Methyl-L-glutamate; Reduced coenzyme F420; Trimethylamine N-oxide; 5,6,7,8-Tetrahydromethanopterin; 5-Formyl-5,6,7,8-tetrahydromethanopterin; Methane; 3-Phosphonooxypyruvate; Coenzyme M; 2-(Methylthio)ethanesulfonate; 5,10-Methenyltetrahydromethanopterin; L-Malyl-CoA; 5,10-Methylenetetrahydromethanopterin; 5-Methyl-5,6,7,8-tetrahydromethanopterin; Coenzyme B; 5-Amino-6-(1-D-ribitylamino)uracil; Coenzyme M 7-mercaptoheptanoylthreonine-phosphate heterodisulfide; 3-Sulfopyruvate; D-arabino-Hex-3-ulose 6-phosphate; (2R)-O-Phospho-3-sulfolactate; (2R)-3-Sulfolactate; S-(Hydroxymethyl)glutathione; (R)-(Homo)2-citrate; 2-Oxopimelate; 2-Oxosuberate; 7-Oxoheptanoic acid; 7-Mercaptoheptanoic acid; 7-Mercaptoheptanoylthreonine; (-)-threo-Iso(homo)2-citrate; (R)-(Homo)3-citrate; (-)-threo-Iso(homo)3-citrate; 5-Methyl-H4SPT; Tetrahydrosarcinapterin; Coenzyme F420-3; Coenzyme F420-1; Coenzyme F420-0; 7,8-Didemethyl-8-hydroxy-5-deazariboflavin; (2S)-Lactyl-2-diphospho-5'-guanosine; (2S)-2-Phospholactate; cis-(Homo)2-aconitate; cis-(Homo)3-aconitate; gamma-Glutamyltyramine; (5-Formylfuran-3-yl)methyl phosphate; [5-(Aminomethyl)furan-3-yl]methyl phosphate; [5-(Aminomethyl)furan-3-yl]methyl diphosphate; (4-{4-[2-(gamma-L-Glutamylamino)ethyl]phenoxymethyl}furan-2-yl)methanamine; 5-Amino-5-(4-hydroxybenzyl)-6-(D-ribitylimino)-5,6-dihydrouracil; Dehydro coenzyme F420-0; Enolpyruvoyl-2-diphospho-5'-guanosine

[Modules complete in this genome]
Serine biosynthesis, glycerate-3P => serine (M00020)

[Related pathways]
Glycolysis / Gluconeogenesis; Pentose phosphate pathway; Glycine, serine and threonine metabolism; Lysine biosynthesis; Glyoxylate and dicarboxylate metabolism; Other carbon fixation pathways; Riboflavin metabolism; Folate biosynthesis; Nitrogen metabolism; Sulfur metabolism
